Organism: Saccharum spontaneum
Source: MapMan bin assignment (PLAZA 5.0)

Catalytic component DPMS1 (1):
Sspon.01G0031470-1A

Membrane-anchor component DPMS2 (4):
Sspon.07G0002430-2B Sspon.07G0002430-3D Sspon.07G0006300-1A Sspon.07G0006300-2C

Membrane-anchor component DPMS3 (5):
Sspon.01G0029190-1A Sspon.01G0029190-1P Sspon.05G0011750-1A Sspon.05G0011750-2C Sspon.05G0011750-3D

MapMan bin: Protein modification > glycosylation > N-linked glycosylation > DPMS dolichol-phosphate-mannose synthase complex
Identifier: 18.1.1.2
Parent bin: Protein modification > glycosylation > N-linked glycosylation
Child terms with annotated genes: Protein modification > glycosylation > N-linked glycosylation > DPMS dolichol-phosphate-mannose synthase complex > catalytic component DPMS1 (1); Protein modification > glycosylation > N-linked glycosylation > DPMS dolichol-phosphate-mannose synthase complex > membrane-anchor component DPMS2 (4); Protein modification > glycosylation > N-linked glycosylation > DPMS dolichol-phosphate-mannose synthase complex > membrane-anchor component DPMS3 (5)
